phaeogem Ectocarpus subulatus: ubiquinol-9 biosynthesis (prokaryotic)
Organism: Ectocarpus subulatus
3 reactions and 26 genes.

reaction | equation | compartment | EC | gene rule | PMID
2-octaprenyl-3-methyl-5-hydroxy-6-methoxy-1,4-benzoquinone methyltransferase | S-adenosyl-L-methionine + 3-demethylubiquinol-9 => H+ + ubiquinol-9 + S-adenosyl-L-homocysteine | cytosol | - | (EsuBft171_3) or (EsuBft1865_3) or (EsuBft45_27) or (EsuBft1229_7) | -
solanesyl-diphosphate:4-hydroxybenzoate nonaprenyltransferase | all-trans-nonaprenyl diphosphate + 4-Hydroxybenzoate => 4-hydroxy-3-nonaprenylbenzoate + diphosphate | cytosol | - | (EsuBft1982_2) or (EsuBft493_6) or (EsuBft566_11 and EsuBft1982_2) or (EsuBft566_11) or (EsuBft2910_4) or (EsuBft2910_2) or (EsuBft2236_2) or (EsuBft2910_3) | -
RXN-9242 | S-adenosyl-L-methionine + 2-methoxy-6-all trans-nonaprenyl-1,4-benzoquinol => H+ + 6-methoxy-3-methyl-2-all-trans-nonaprenyl-1,4-benzoquinol + S-adenosyl-L-homocysteine | cytosol | - | (EsuBft322_17) or (EsuBft191_3) or (EsuBft268_12) or (EsuBft322_17 and EsuBft1291_4 and EsuBft1291_3 and EsuBft284_6) or (EsuBft286_8) or (EsuBft797_7) or (EsuBft367_17) or (EsuBft67_10) or (EsuBft214_24) or (EsuBft405_17) or (EsuBft451_10) or (EsuBft1239_2) or (EsuBft1062_3) | -

Genes: EsuBft171_3, EsuBft1865_3, EsuBft45_27, EsuBft1229_7, EsuBft1982_2, EsuBft493_6, EsuBft566_11, EsuBft2910_4, EsuBft2910_2, EsuBft2236_2, EsuBft2910_3, EsuBft322_17, EsuBft191_3, EsuBft268_12, EsuBft1291_4, EsuBft1291_3, EsuBft284_6, EsuBft286_8, EsuBft797_7, EsuBft367_17, EsuBft67_10, EsuBft214_24, EsuBft405_17, EsuBft451_10, EsuBft1239_2, EsuBft1062_3